Cysteine biosynthesis in Liquorilactobacillus mali LM596

Genome GCF_009184705.1 (Bacilli); 1 of 8 orthologous groups present.

- CysK, Cysteine synthase (COG0031; EC 2.5.1.47): LM596_RS06435 (WP_003690228.1, 305 aa)
Not found in this genome: CysN (COG2895), MET3 (COG2046), CysC (COG0529), CysH (COG0175), CysJ (COG0369), CysI (COG0155), CysE (COG1045)
